Nucleotide salvage

Organism: Xenopus tropicalis
Source: Reactome R-XTR-8956321; GO: nucleotide salvage (GO:0043173)

Inferred computationally, by protein orthology, from the curated human pathway; names of forms and residue numbers follow that pathway's proteins.

Part of: Nucleotide metabolism
Sub-pathways:
- Pyrimidine salvage
- Purine salvage

Evidence (PubMed): 4620886

Genes (sub-pathways included) (20): ada, adk, ampd1, ampd3, aprt, cda, dck, dguok, gmpr, gmpr2, mapda, pnp, pudp, tk1, tk2, tymp, uck1, uck2, uckl1, upp1